A KEGG organism pathway
Organism: Methylocystis iwaonis (Prokaryotes > Bacteria > Alphaproteobacteria > Methylocystis)
The steps and any description are KEGG's general ones. This genome's genes are matched to them by orthology.

Reactions
  Anthraniloyl-CoA => 2-Methylquinolin-4-ol. Anthraniloyl-CoA + 2 Malonyl-CoA <=> 2-Methylquinolin-4-ol + 3 CO2 + 3 CoA (R12049, EC 2.3.1.-). Catalysed by acyl carrier protein: acpP (SS37A_02290), SS37A_33740.
  O-Phospho-L-serine => N-[(2S)-2-Amino-2-carboxyethyl]-L-glutamate. O-Phospho-L-serine + L-Glutamate <=> N-[(2S)-2-Amino-2-carboxyethyl]-L-glutamate + Orthophosphate (R11705, EC 2.5.1.140). Catalysed by N-(2-amino-2-carboxyethyl)-L-glutamate synthase: cysM_1 (SS37A_35550), cysM_2 (SS37A_39050).
  N-[(2S)-2-Amino-2-carboxyethyl]-L-glutamate => L-2,3-Diaminopropanoate. N-[(2S)-2-Amino-2-carboxyethyl]-L-glutamate + NAD+ + H2O <=> 2-Oxoglutarate + L-2,3-Diaminopropanoate + NADH + H+ (R11655, EC 1.5.1.51). Catalysed by N-[(2S)-2-amino-2-carboxyethyl]-L-glutamate dehydrogenase: ocd2_1 (SS37A_35540), ocd2_2 (SS37A_39060).

This pathway is Biosynthesis of various antibiotics - Methylocystis iwaonis.
KEGG pathway miwa00998
Class: Metabolism > Biosynthesis of other secondary metabolites
